RNA processing > messenger ribonucleoparticle (mRNP) export > TREX/THO mRNP trafficking complex > THO subcomplex > component THOC2/Tho2
Glycine max, MapMan bin assignment (PLAZA 5.0)

Identifier: 16.10.1.1.2
Parent bin: RNA processing > messenger ribonucleoparticle (mRNP) export > TREX/THO mRNP trafficking complex > THO subcomplex

Genes assigned to this bin (2):
- LOC100790946 (THO complex subunit 2)
- LOC100817413 (THO complex subunit 2)
